# Coenzyme metabolism > lipoic acid biosynthesis

Organism: Anthoceros agrestis
Source: MapMan bin assignment (PLAZA 5.0)

Coenzyme metabolism > lipoic acid biosynthesis > lipoate synthase (1):
- AagrBONN_evm.TU.Sc2ySwM_368.1436

Coenzyme metabolism > lipoic acid biosynthesis > lipoyltransferase (2):
AagrBONN_evm.TU.Sc2ySwM_362.1505, AagrBONN_evm.TU.Sc2ySwM_344.2173

Identifier: 7.15
Parent bin: Coenzyme metabolism
Child terms with annotated genes: Coenzyme metabolism > lipoic acid biosynthesis > lipoate synthase (1); Coenzyme metabolism > lipoic acid biosynthesis > lipoyltransferase (2)
